Pathway: Monobactam biosynthesis - Enterobacter dykesii
KEGG pathway edy00261
Organism: Enterobacter dykesii (Prokaryotes > Bacteria > Enterobacteria > Enterobacter)
Projected from a reference pathway through KEGG orthologs, so not all of it need apply to this organism.
Class: Metabolism > Biosynthesis of other secondary metabolites

[Reactions]
- L-Aspartate => 4-Phospho-L-aspartate. ATP + L-Aspartate <=> ADP + 4-Phospho-L-aspartate (R00480, EC 2.7.2.4). Catalysed by aspartate kinase: lysC (F0320_01125); bifunctional aspartokinase / homoserine dehydrogenase 1: thrA (F0320_02965); bifunctional aspartokinase / homoserine dehydrogenase 2: F0320_21140.
- Sulfate => Adenylyl sulfate. ATP + Sulfate <=> Diphosphate + Adenylyl sulfate (R00529, EC 2.7.7.4). Catalysed by sulfate adenylyltransferase subunit 1: cysN (F0320_17205); sulfate adenylyltransferase subunit 2: cysD (F0320_17210).
- Pyruvate + L-Aspartate 4-semialdehyde => (2S,4S)-4-Hydroxy-2,3,4,5-tetrahydrodipicolinate. L-Aspartate 4-semialdehyde + Pyruvate <=> (2S,4S)-4-Hydroxy-2,3,4,5-tetrahydrodipicolinate + H2O (R10147, EC 4.3.3.7). Catalysed by 4-hydroxy-tetrahydrodipicolinate synthase: dapA (F0320_15745), F0320_18635.
- (2S,4S)-4-Hydroxy-2,3,4,5-tetrahydrodipicolinate => 2,3,4,5-Tetrahydrodipicolinate. 2,3,4,5-Tetrahydrodipicolinate + NAD+ + H2O <=> (2S,4S)-4-Hydroxy-2,3,4,5-tetrahydrodipicolinate + NADH + H+ (R04198, EC 1.17.1.8). Catalysed by 4-hydroxy-tetrahydrodipicolinate reductase: dapB (F0320_03070).
- (2S,4S)-4-Hydroxy-2,3,4,5-tetrahydrodipicolinate => 2,3,4,5-Tetrahydrodipicolinate. 2,3,4,5-Tetrahydrodipicolinate + NADP+ + H2O <=> (2S,4S)-4-Hydroxy-2,3,4,5-tetrahydrodipicolinate + NADPH + H+ (R04199, EC 1.17.1.8). Catalysed by 4-hydroxy-tetrahydrodipicolinate reductase: dapB.

[Other genes on the map]
- asd (F0320_20155): (GenBank) aspartate-semialdehyde dehydrogenase [K00133; EC 1.2.1.11]
